MapMan bin: Cell cycle organisation > mitosis and meiosis > metaphase to anaphase transition > Anaphase-Promoting Complex/Cyclosome (APC/C)-dependent ubiquitination > activator protein (FZR)
Species: Avicennia marina
Database: MapMan bin assignment (PLAZA 5.0)
Identifier: 13.3.3.1.3
Parent bin: Cell cycle organisation > mitosis and meiosis > metaphase to anaphase transition > Anaphase-Promoting Complex/Cyclosome (APC/C)-dependent ubiquitination

Genes assigned to this bin (3):
- MSTRG.8258
- MSTRG.1908
- MSTRG.13806
